# Thiamine metabolism - Bacillus mojavensis
KEGG pathway bmoj00730
Organism: Bacillus mojavensis (Prokaryotes > Bacteria > Bacilli > Bacillus)
Projected from a reference pathway through KEGG orthologs, so not all of it need apply to this organism.
Class: Metabolism > Metabolism of cofactors and vitamins

Thiamine biosynthesis, prokaryotes, AIR (+ DXP/glycine) => TMP/TPP (module M00895, complete in this genome)
(1) Sulfur-carrier protein => Adenylyl-[sulfur-carrier protein]. Sulfur-carrier protein + ATP <=> Adenylyl-[sulfur-carrier protein] + Diphosphate (R07459, EC 2.7.7.73). Catalysed by sulfur carrier protein ThiS adenylyltransferase: thiF (HC660_12280).
(2) Adenylyl-[sulfur-carrier protein] => Thiocarboxy-[sulfur-carrier protein]. [Enzyme]-S-sulfanylcysteine + Adenylyl-[sulfur-carrier protein] + Reduced acceptor <=> AMP + Thiocarboxy-[sulfur-carrier protein] + [Enzyme]-cysteine + Acceptor (R07461, EC 2.8.1.4). Catalysed by tRNA uracil 4-sulfurtransferase: trmG (HC660_28240).
(3) New starting compound: Glycine => Iminoglycine. Glycine + Oxygen <=> Iminoglycine + Hydrogen peroxide (R07463, EC 1.4.3.19). Catalysed by glycine oxidase: thiO (HC660_12250).
(4) 1-Deoxy-D-xylulose 5-phosphate + Iminoglycine + Thiocarboxy-[sulfur-carrier protein] => 2-[(2R,5Z)-2-Carboxy-4-methylthiazol-5(2H)-ylidene]ethyl phosphate. 1-Deoxy-D-xylulose 5-phosphate + Iminoglycine + Thiocarboxy-[sulfur-carrier protein] <=> 2-[(2R,5Z)-2-Carboxy-4-methylthiazol-5(2H)-ylidene]ethyl phosphate + Sulfur-carrier protein + 2 H2O (R10247, EC 2.8.1.10). Catalysed by thiazole synthase: thiG (HC660_12270).
(5) 2-[(2R,5Z)-2-Carboxy-4-methylthiazol-5(2H)-ylidene]ethyl phosphate <=> 2-(2-Carboxy-4-methylthiazol-5-yl)ethyl phosphate (R09977, EC 5.3.99.10). Catalysed by thiazole tautomerase (transcriptional regulator TenI): tenI (HC660_12240).
(6) New starting compound: Aminoimidazole ribotide => 4-Amino-2-methyl-5-(phosphooxymethyl)pyrimidine. Aminoimidazole ribotide + S-Adenosyl-L-methionine <=> 4-Amino-2-methyl-5-(phosphooxymethyl)pyrimidine + 5'-Deoxyadenosine + L-Methionine + Formate + CO (R03472, EC 4.1.99.17). Catalysed by phosphomethylpyrimidine synthase: thiC (HC660_09370).
(7) 4-Amino-2-methyl-5-(phosphooxymethyl)pyrimidine => 4-Amino-5-hydroxymethyl-2-methylpyrimidine diphosphate. ATP + 4-Amino-2-methyl-5-(phosphooxymethyl)pyrimidine <=> ADP + 4-Amino-5-hydroxymethyl-2-methylpyrimidine diphosphate (R04509, EC 2.7.4.7). Catalysed by hydroxymethylpyrimidine/phosphomethylpyrimidine kinase: thiD (HC660_12290).
(8) 4-Amino-5-hydroxymethyl-2-methylpyrimidine diphosphate + 2-(2-Carboxy-4-methylthiazol-5-yl)ethyl phosphate => Thiamin monophosphate. 4-Amino-5-hydroxymethyl-2-methylpyrimidine diphosphate + 2-(2-Carboxy-4-methylthiazol-5-yl)ethyl phosphate <=> Thiamin monophosphate + Diphosphate + CO2 (R10712, EC 2.5.1.3). Catalysed by thiamine-phosphate pyrophosphorylase: thiE (HC660_37360).
(9) Thiamin monophosphate => Thiamin diphosphate. ATP + Thiamin monophosphate <=> ADP + Thiamin diphosphate (R00617, EC 2.7.4.16). Catalysed by thiamine-monophosphate kinase: thiL (HC660_06370).

Thiamine salvage pathway, HMP/HET => TMP (module M00899, complete in this genome)
(1) 5-(2-Hydroxyethyl)-4-methylthiazole => 4-Methyl-5-(2-phosphooxyethyl)thiazole. ATP + 5-(2-Hydroxyethyl)-4-methylthiazole <=> ADP + 4-Methyl-5-(2-phosphooxyethyl)thiazole (R04448, EC 2.7.1.50). Catalysed by hydroxyethylthiazole kinase: thiM (HC660_37370).
(2) New starting compound: 4-Amino-5-hydroxymethyl-2-methylpyrimidine => 4-Amino-2-methyl-5-(phosphooxymethyl)pyrimidine. ATP + 4-Amino-5-hydroxymethyl-2-methylpyrimidine <=> ADP + 4-Amino-2-methyl-5-(phosphooxymethyl)pyrimidine (R03471, EC 2.7.1.49). Catalysed by hydroxymethylpyrimidine/phosphomethylpyrimidine kinase: thiD.
(3) 4-Amino-2-methyl-5-(phosphooxymethyl)pyrimidine => 4-Amino-5-hydroxymethyl-2-methylpyrimidine diphosphate. Reaction R04509 (thiD), as in step 7 of module M00895.
(4) 4-Amino-5-hydroxymethyl-2-methylpyrimidine diphosphate + 4-Methyl-5-(2-phosphooxyethyl)thiazole => Thiamin monophosphate. 4-Amino-5-hydroxymethyl-2-methylpyrimidine diphosphate + 4-Methyl-5-(2-phosphooxyethyl)thiazole <=> Diphosphate + Thiamin monophosphate (R03223, EC 2.5.1.3). Catalysed by thiamine-phosphate pyrophosphorylase: thiE.

Further reactions
  Thiamin monophosphate => Thiamine. Thiamin monophosphate + H2O <=> Thiamine + Orthophosphate (R02135, EC 3.1.3.1, 3.1.3.100). Catalysed by alkaline phosphatase: phoB (HC660_06170), phoA (HC660_09990); ribosome biogenesis GTPase / thiamine phosphate phosphatase: rsgA (HC660_16430).
  Thiamine => Thiamin diphosphate. ATP + Thiamine <=> AMP + Thiamin diphosphate (R00619, EC 2.7.6.2). Catalysed by thiamine pyrophosphokinase: thiN (HC660_16450).
  Thiamin diphosphate => Thiamin monophosphate. Thiamin diphosphate + H2O <=> Thiamin monophosphate + Orthophosphate (R00615, EC 3.6.1.-). Catalysed by ribosome biogenesis GTPase / thiamine phosphate phosphatase: rsgA.
  Thiamin diphosphate => Thiamin triphosphate. Thiamin diphosphate + ADP <=> Thiamin triphosphate + AMP (R11319, EC 2.7.4.3). Catalysed by adenylate kinase: adk (HC660_01630).
  Thiamine => 4-Amino-5-hydroxymethyl-2-methylpyrimidine + 5-(2-Hydroxyethyl)-4-methylthiazole. Thiamine + H2O <=> 4-Amino-5-hydroxymethyl-2-methylpyrimidine + 5-(2-Hydroxyethyl)-4-methylthiazole + H+ (R02133, EC 3.5.99.2). Catalysed by thiaminase (transcriptional activator TenA): tenA (HC660_12230).
  N-Formyl-4-amino-5-aminomethyl-2-methylpyrimidine => 4-Amino-5-aminomethyl-2-methylpyrimidine. N-Formyl-4-amino-5-aminomethyl-2-methylpyrimidine + H2O <=> 4-Amino-5-aminomethyl-2-methylpyrimidine + Formate (R11313, EC 3.5.1.-). Catalysed by formylaminopyrimidine deformylase: thiQ (HC660_16000).
  4-Amino-5-aminomethyl-2-methylpyrimidine => 4-Amino-5-hydroxymethyl-2-methylpyrimidine. 4-Amino-5-aminomethyl-2-methylpyrimidine + H2O <=> 4-Amino-5-hydroxymethyl-2-methylpyrimidine + Ammonia (R09993, EC 3.5.99.2). Catalysed by thiaminase (transcriptional activator TenA): tenA.
  D-Glyceraldehyde 3-phosphate + Pyruvate => 1-Deoxy-D-xylulose 5-phosphate. Pyruvate + D-Glyceraldehyde 3-phosphate <=> 1-Deoxy-D-xylulose 5-phosphate + CO2 (R05636, EC 2.2.1.7). Catalysed by 1-deoxy-D-xylulose-5-phosphate synthase: dxs (HC660_23070).
  [Enzyme]-cysteine + L-Cysteine => [Enzyme]-S-sulfanylcysteine. [Enzyme]-cysteine + L-Cysteine <=> [Enzyme]-S-sulfanylcysteine + L-Alanine (R07460, EC 2.8.1.7). Catalysed by cysteine desulfurase: iscSA (HC660_25510), nifS (HC660_25890), iscSB (HC660_28250).

Modules complete in this genome
  Thiamine salvage pathway, HMP/HET => TMP (M00899)
  Thiamine biosynthesis, prokaryotes, AIR (+ DXP/glycine) => TMP/TPP (M00895)
